Tartrate degradation in Novosphingobium resinovorum

Class: Carbohydrate acid metabolism. Proteins placed by automatic annotation (unreviewed entries).

Sub-pathway: 2-hydroxy-3-oxosuccinate from L-tartrate
Step 1 of 1: tartrate dehydrogenase (EC 1.1.1.93); tartrate decarboxylase (EC 4.1.1.73); D-malate dehydrogenase (decarboxylating) (EC 1.1.1.83). Genes: BES08_06440 (A0A1D8A2Z2)
  (2R,3R)-tartrate + NAD(+) = 2-hydroxy-3-oxosuccinate + NADH + H(+) [RHEA:15209]
  tartrate + NAD(+) = 2-hydroxy-3-oxosuccinate + NADH + H(+) [RHEA:18853]
  (2R,3R)-tartrate + H(+) = (R)-glycerate + CO2 [RHEA:13317]
  (2R,3S)-tartrate + NAD(+) = 2-hydroxy-3-oxosuccinate + NADH + H(+) [RHEA:16457]
  (R)-malate + NAD(+) = pyruvate + CO2 + NADH [RHEA:18365]
